Butanoate metabolism in Caloramator australicus RC3
Subsystem of EMBL GEMs Caloramator australicus RC3, a genome-scale metabolic model of Caloramator australicus RC3. It holds 3 reactions and 3 genes.
The model file names no subsystems; reactions are grouped by the subsystem or pathway that their identifiers have in BiGG, VMH, KEGG or MetaCyc, so a group may be only a fragment of its pathway.

- ATP + Butyrate (n-C4:0) -> ADP + Butanoyl phosphate in the cytosol. Butyrate kinase (EC 2.7.2.7), encoded by WP_008907394.1.
- Butanoyl-CoA + Phosphate <-> CoA + Butanoyl phosphate in the cytosol. Phosphate butyryltransferase (EC 2.3.1.19), encoded by WP_008907395.1 or WP_008907624.1.
- CO2 + H2O <-> H+ + Bicarbonate in the cytosol. HCO3 equilibration reaction (EC 4.2.1.1), spontaneous (no gene).